Organism: Solanum tuberosum
Source: MapMan bin assignment (PLAZA 5.0)

Genes assigned to this bin (1):
- LOC102598177 (uncharacterized LOC102598177)

MapMan bin: RNA processing > RNA modification > N6-threonylcarbamoylation > KEOPS/EKC threonylcarbamoyl-AMP synthase complex > component PCC1
Identifier: 16.5.2.2.4
Parent bin: RNA processing > RNA modification > N6-threonylcarbamoylation > KEOPS/EKC threonylcarbamoyl-AMP synthase complex
